Pantothenate and CoA biosynthesis - Erysipelothrix amsterdamensis
KEGG pathway eams00770
Organism: Erysipelothrix amsterdamensis (Prokaryotes > Bacteria > other Bacillota > Erysipelothrix)
Projected from a reference pathway through KEGG orthologs, so not all of it need apply to this organism.
Only part of this genome's gene assignments is listed here.
Class: Metabolism > Metabolism of cofactors and vitamins

[Reactions]
- (R)-4'-Phosphopantothenoyl-L-cysteine => Pantetheine 4'-phosphate. (R)-4'-Phosphopantothenoyl-L-cysteine <=> Pantetheine 4'-phosphate + CO2 (R03269, EC 4.1.1.36). Catalysed by phosphopantothenoylcysteine decarboxylase: coaBC (ERYAMS_00140).
